Biotin metabolism - Miscanthus floridulus
KEGG pathway mflo00780
Organism: Miscanthus floridulus (Eukaryotes > Plants > Monocots > Grass family)
Derived from the reference map by orthology, which does not show that the pathway is active here.
Class: Metabolism > Metabolism of cofactors and vitamins

[Biotin biosynthesis, pimeloyl-ACP/CoA => biotin (module M00123, complete in this genome)]
(1) Pimeloyl-[acyl-carrier protein] => 8-Amino-7-oxononanoate. Pimeloyl-[acyl-carrier protein] + L-Alanine <=> 8-Amino-7-oxononanoate + Acyl-carrier protein + CO2 (R10124, EC 2.3.1.47). Catalysed by 8-amino-7-oxononanoate synthase: 136491072, 136539354.
(2) New starting compound: Pimeloyl-CoA => 8-Amino-7-oxononanoate. Pimeloyl-CoA + L-Alanine <=> 8-Amino-7-oxononanoate + CoA + CO2 (R03210, EC 2.3.1.47). Catalysed by 8-amino-7-oxononanoate synthase: 136491072, 136539354.
(3) 8-Amino-7-oxononanoate => 7,8-Diaminononanoate. S-Adenosyl-L-methionine + 8-Amino-7-oxononanoate <=> S-Adenosyl-4-methylthio-2-oxobutanoate + 7,8-Diaminononanoate (R03231, EC 2.6.1.62). Catalysed by bifunctional dethiobiotin synthetase / spermidine---8-amino-7-oxononanoate transaminase: 136540440.
(4) 7,8-Diaminononanoate => Dethiobiotin. ATP + 7,8-Diaminononanoate + CO2 <=> ADP + Orthophosphate + Dethiobiotin (R03182, EC 6.3.3.3). Catalysed by bifunctional dethiobiotin synthetase / spermidine---8-amino-7-oxononanoate transaminase: 136540440.
(5) Dethiobiotin => Biotin. Dethiobiotin + Sulfur donor + 2 S-Adenosyl-L-methionine + 2 e- + 2 H+ <=> Biotin + 2 L-Methionine + 2 5'-Deoxyadenosine (R01078, EC 2.8.1.6). Catalysed by biotin synthase: 136472923, 136472933, 136500677.

[Pimeloyl-ACP biosynthesis, BioC-BioH pathway, malonyl-ACP => pimeloyl-ACP (module M00572, partly present)]
(1) Malonyl-[acyl-carrier protein] => Malonyl-[acp] methyl ester. Reaction R09543. No gene is listed for this step.
(2) Malonyl-[acp] methyl ester => 3-Ketoglutaryl-[acp] methyl ester. Malonyl-[acp] methyl ester + Malonyl-[acyl-carrier protein] <=> 3-Ketoglutaryl-[acp] methyl ester + CO2 + Acyl-carrier protein (R10115, EC 2.3.1.179). Catalysed by 3-oxoacyl-[acyl-carrier-protein] synthase II: 136462954, 136466797, 136471338, 136520225, 136527105, 136530431, 136533071, 136542253, 136542299, 136542612, 136547241, 136550380, 136550424.
(3) 3-Ketoglutaryl-[acp] methyl ester => 3-Hydroxyglutaryl-[acp] methyl ester. 3-Ketoglutaryl-[acp] methyl ester + NADPH + H+ <=> 3-Hydroxyglutaryl-[acp] methyl ester + NADP+ (R10116, EC 1.1.1.100). Catalysed by 3-oxoacyl-[acyl-carrier protein] reductase: 136464684, 136467057, 136473858, 136487942, 136487998, 136488008, 136494727, 136496991, 136503317, 136505682, 136536694, 136536708, 136538982, 136538988, 136538991, 136539626, 136541259, 136546051.
(4) 3-Hydroxyglutaryl-[acp] methyl ester => Enoylglutaryl-[acp] methyl ester. 3-Hydroxyglutaryl-[acp] methyl ester <=> Enoylglutaryl-[acp] methyl ester + H2O (R10117, EC 4.2.1.59). Catalysed by 3-hydroxyacyl-[acyl-carrier-protein] dehydratase: 136471838, 136471938, 136501288, 136514288, 136518189, 136518312.
(5) Enoylglutaryl-[acp] methyl ester => Glutaryl-[acp] methyl ester. Enoylglutaryl-[acp] methyl ester + NADPH + H+ <=> Glutaryl-[acp] methyl ester + NADP+ (R10118, EC 1.3.1.10). Catalysed by enoyl-[acyl-carrier protein] reductase I: 136500424, 136548541.
(6) Glutaryl-[acp] methyl ester => 3-Ketopimeloyl-[acp] methyl ester. Glutaryl-[acp] methyl ester + Malonyl-[acyl-carrier protein] <=> 3-Ketopimeloyl-[acp] methyl ester + CO2 + Acyl-carrier protein (R10119, EC 2.3.1.179). Catalysed by 3-oxoacyl-[acyl-carrier-protein] synthase II: 136462954, 136466797, 136471338, 136520225, 136527105, 136530431, 136533071, 136542253, 136542299, 136542612, 136547241, 136550380, 136550424.
(7) 3-Ketopimeloyl-[acp] methyl ester => 3-Hydroxypimeloyl-[acp] methyl ester. 3-Ketopimeloyl-[acp] methyl ester + NADPH + H+ <=> 3-Hydroxypimeloyl-[acp] methyl ester + NADP+ (R10120, EC 1.1.1.100). Catalysed by 3-oxoacyl-[acyl-carrier protein] reductase: 136464684, 136467057, 136473858, 136487942, 136487998, 136488008, 136494727, 136496991, 136503317, 136505682, 136536694, 136536708, 136538982, 136538988, 136538991, 136539626, 136541259, 136546051.
(8) 3-Hydroxypimeloyl-[acp] methyl ester => Enoylpimeloyl-[acp] methyl ester. 3-Hydroxypimeloyl-[acp] methyl ester <=> Enoylpimeloyl-[acp] methyl ester + H2O (R10121, EC 4.2.1.59). Catalysed by 3-hydroxyacyl-[acyl-carrier-protein] dehydratase: 136471838, 136471938, 136501288, 136514288, 136518189, 136518312.
(9) Enoylpimeloyl-[acp] methyl ester => Pimeloyl-[acyl-carrier protein] methyl ester. Enoylpimeloyl-[acp] methyl ester + NADPH + H+ <=> Pimeloyl-[acyl-carrier protein] methyl ester + NADP+ (R10122, EC 1.3.1.10). Catalysed by enoyl-[acyl-carrier protein] reductase I: 136500424, 136548541.
(10) Pimeloyl-[acyl-carrier protein] methyl ester => Pimeloyl-[acyl-carrier protein]. Reaction R09725. No gene is listed for this step.

[Further reactions]
  8-Amino-7-(carboxyamino)nonanoate => Dethiobiotin. 8-Amino-7-(carboxyamino)nonanoate + ATP <=> Dethiobiotin + ADP + Orthophosphate (R12934, EC 6.3.3.3). Catalysed by bifunctional dethiobiotin synthetase / spermidine---8-amino-7-oxononanoate transaminase: 136540440.
  8-Amino-7-oxononanoate => 7,8-Diaminononanoate. Spermidine + 8-Amino-7-oxononanoate <=> N-(3-Aminopropyl)-4-aminobutanal + 7,8-Diaminononanoate (R13517, EC 2.6.1.127). Catalysed by bifunctional dethiobiotin synthetase / spermidine---8-amino-7-oxononanoate transaminase: 136540440.
  Biotin => Biotinyl-5'-AMP. ATP + Biotin <=> Diphosphate + Biotinyl-5'-AMP (R01074, EC 6.3.4.10, 6.3.4.11, 6.3.4.15, 6.3.4.9). Catalysed by biotin---protein ligase: 136462754, 136471168.
  Biotinyl-5'-AMP => Holo-[carboxylase]. Biotinyl-5'-AMP + Apo-[carboxylase] <=> AMP + Holo-[carboxylase] (R05145, EC 6.3.4.10, 6.3.4.11, 6.3.4.15, 6.3.4.9). Catalysed by biotin---protein ligase: 136462754, 136471168.

[Modules complete in this genome]
  Biotin biosynthesis, pimeloyl-ACP/CoA => biotin (M00123)
